TCA cycle, glyoxylate bypass in Beggiatoa leptomitoformis D-402

Genome GCF_001305575.3 (Gammaproteobacteria); 2 of 2 orthologous groups present.

- AceA, Isocitrate lyase (COG2224; EC 4.1.3.1): AL038_RS17865 (WP_062155172.1, 426 aa)
  D-threo-isocitrate = glyoxylate + succinate
- AceB, Malate synthase (COG2225; EC 2.3.3.9): AL038_RS17870 (WP_062155173.1, 535 aa)
  glyoxylate + acetyl-CoA + H2O = (S)-malate + CoA + H(+)
